Organism: Chenopodium quinoa
Source: MapMan bin assignment (MapMan store resource 546)

Genes assigned to this bin (2):
- aur62008524-ra
- aur62021565-ra

MapMan bin: Cellular respiration > oxidative phosphorylation > ATP synthase complex > peripheral MF1 subcomplex > subunit gamma
Identifier: 2.4.6.2.3
Parent bin: Cellular respiration > oxidative phosphorylation > ATP synthase complex > peripheral MF1 subcomplex
